# Hormone signaling - Diprion similis
KEGG pathway dsm04081
Organism: Diprion similis (Eukaryotes > Animals > Insects > Hymenoptera)
Projected from a reference pathway through KEGG orthologs, so not all of it need apply to this organism.
Class: Environmental Information Processing > Signaling molecules and interaction

## Interactions and regulation (reference wiring, genes placed by orthology)
* 124409191 [TRHR] activates Galphaq group (Galphaq, Gbeta13F, Gbeta5, Ggamma30A).
* Galphaq group activates Plc21C/124412885 [PLCB]/124415913 [PLCB].
* Urodilatin activates 124413520 [NPR1]/124416336 [NPR1].
* 124413520 [NPR1]/124416336 [NPR1] activates 3',5'-Cyclic GMP.
* 3',5'-Cyclic GMP activates for.
* Dh44-R1 activates Galphaq group, Galphai group (Galphai, Galphao, Gbeta13F, Gbeta5, Ggamma30A) and Galphas group (Galphas, Gbeta13F, Gbeta5, Ggamma30A).
* Galphas group activates Ac3/124410041 [ADCY5].
* Ac3/124410041 [ADCY5] activates 3',5'-Cyclic AMP.
* 3',5'-Cyclic AMP activates Pka-C1/124414865 [PKA].
* Galphai group inhibits Ac3/124410041 [ADCY5].
* L-Noradrenaline/L-Adrenaline activates Dop1R2.
* Dop1R2 activates Galphaq group.
* 124407227 [HCRTR2]/124409366 [HCRTR2] activates Galphaq group and Galphas group.
* Dopamine activates Dop1, Dop2R and the complex of Dop1 + Dop2R.
* Dop2R activates Galphai group.
* Dop1 activates Galphas group.
* Dop1 activates Galphaq group.
* Dop1 binds Dop2R.
* Galphai group activates Nos.
* 124413340 [AVP] activates 124414036 [AVPR1A].
* 124414036 [AVPR1A] activates Galphas group.
* 124412278 [INS] activates InR-2.
* Lgr1 activates Galphas group and Galphaq group.
* hop activates Stat92E.
* 124412207 [CCKAR] activates Galphaq group and Gbeta13F group (Gbeta13F, Gbeta5, Ggamma30A, 124410307 [GNA12], 124412685 [GNA12]).
* Gbeta13F group activates Rho1.
* Mad activates Med.
* Src64B activates Pi3K92E/Pi3K21B.
* 124409133 [PTH1R] activates Galphaq group and Galphas group.

## Genes
* 124409191: thyrotropin-releasing hormone receptor-like [K04282]
* Galphaq (124407847): G protein alpha q subunit isoform X1 [K04634]
* Gbeta13F (124409935): guanine nucleotide-binding protein G(I)/G(S)/G(T) subunit beta-1 isoform X1 [K04536]
* Gbeta5 (124410324): guanine nucleotide-binding protein subunit beta-5 [K04539]
* Ggamma30A (124406015): guanine nucleotide-binding protein subunit gamma-e [K04547]
* Plc21C (124407782): 1-phosphatidylinositol 4,5-bisphosphate phosphodiesterase classes I and II isoform X1 [K05858; EC 3.1.4.11]
* 124412885: 1-phosphatidylinositol 4,5-bisphosphate phosphodiesterase-like isoform X1 [K05858; EC 3.1.4.11]
* 124415913: 1-phosphatidylinositol 4,5-bisphosphate phosphodiesterase-like [K05858; EC 3.1.4.11]
* Galphas (124407341): guanine nucleotide-binding protein G(s) subunit alpha [K04632]
* Ac3 (124411523): adenylate cyclase type 3 [K08043; EC 4.6.1.1]
* 124410041: adenylate cyclase type 6 [K08045; EC 4.6.1.1]
* Pka-C1 (124411516): cAMP-dependent protein kinase catalytic subunit 1 [K04345; EC 2.7.11.11]
* 124414865: cAMP-dependent protein kinase catalytic subunit 1-like [K04345; EC 2.7.11.11]
* Galphai (124410876): guanine nucleotide-binding protein G(i) subunit alpha [K04630]
* Galphao (124414952): guanine nucleotide-binding protein G(o) subunit alpha [K04534]
* Dh44-R1 (124407876): diuretic hormone receptor-like [K04578]
* 124407227: orexin receptor type 2-like isoform X1 [K04239]
* 124409366: QRFP-like peptide receptor [K04239]
* 124413340: neurophysin 1-like [K05242]
* 124414036: cephalotocin receptor 1-like isoform X1 [K04226]
* Lgr1 (124408350): lutropin-choriogonadotropic hormone receptor [K04249]
* hop (124410681): tyrosine-protein kinase hopscotch [K04447; EC 2.7.10.2]
* Stat92E (124413078): signal transducer and activator of transcription 5B isoform X1 [K11224]
* Src64B (124409912): tyrosine-protein kinase Src64B isoform X1 [K05704; EC 2.7.10.2]
* 124409133: parathyroid hormone/parathyroid hormone-related peptide receptor-like [K04585]
* 124413520: atrial natriuretic peptide receptor 1 isoform X1 [K12323; EC 4.6.1.2]
* 124416336: atrial natriuretic peptide receptor 1 [K12323; EC 4.6.1.2]
* for (124416370): cGMP-dependent protein kinase, isozyme 2 forms cD4/T1/T3A/T3B isoform X1 [K07376; EC 2.7.11.12]
* Dop1R2 (124412851): alpha-1A adrenergic receptor-like [K04136]
* Dop1 (124408222): dopamine receptor 1-like [K04144]
* Dop2R (124412886): dopamine D2-like receptor [K04145]
* Nos (124404790): nitric oxide synthase, salivary gland [K13240; EC 1.14.13.39]
* Pi3K92E (124408161): phosphatidylinositol 4,5-bisphosphate 3-kinase catalytic subunit delta isoform [K00922; EC 2.7.1.153]
* Pi3K21B (124410830): phosphatidylinositol 3-kinase regulatory subunit alpha isoform X1 [K02649]
* 124412278: LIRP-like isoform X1 [K04526]
* InR-2 (124415040): insulin-like receptor isoform X1 [K04527; EC 2.7.10.1]
* 124410307: guanine nucleotide-binding protein subunit alpha homolog [K04346]
* 124412685: guanine nucleotide-binding protein subunit alpha homolog [K04346]
* Rho1 (124411824): ras-like GTP-binding protein Rho1 isoform X1 [K04513]
* 124412207: cholecystokinin receptor-like [K04194]
* sax (124407381): activin receptor type-1 [K04675; EC 2.7.11.30]
* tkv (124412329): bone morphogenetic protein receptor type-1B-like [K13578; EC 2.7.11.30]
* 124413239: bone morphogenetic protein receptor type-1B-like [K13578; EC 2.7.11.30]
* Mad (124406932): protein mothers against dpp [K04676]
* Med (124413151): mothers against decapentaplegic homolog 4 isoform X1 [K04501]
* AdipoR (124416374): adiponectin receptor protein isoform X1 [K07297]
* Lkb1 (124408677): serine/threonine-protein kinase STK11 isoform X1 [K07298; EC 2.7.11.1]
* Crzr (124405462): gonadotropin-releasing hormone receptor [K28250]
* 124410097: adipokinetic hormone/corazonin-related peptide receptor variant I-like [K28251]
* AkhR (124416524): adipokinetic hormone/corazonin-related peptide receptor variant I-like isoform X1 [K28251]
